# Biotin metabolism - Staphylococcus epidermidis RP62A (MRSE)
KEGG pathway ser00780
Organism: Staphylococcus epidermidis RP62A (MRSE) (Prokaryotes > Bacteria > Bacilli > Staphylococcus)
Projected from a reference pathway through KEGG orthologs, so not all of it need apply to this organism.
Class: Metabolism > Metabolism of cofactors and vitamins

Biotin (vitamin H or vitamin B7) is the essential cofactor of biotin-dependent carboxylases, such as pyruvate carboxylase and acetyl-CoA carboxylase. Mammals cannot synthesize biotin, while in bacteria, fungi, and plants it is synthesized from pimelate thioester through different pathways. In E. coli and many organisms, pimelate thioester is derived from malonyl-ACP. The pathway starts with the methylation to malonyl-ACP methyl ester, followed by the fatty acid chain elongation cycle to form pimeloyl-ACP methyl ester, which is then demethylated to form pimeloyl-ACP. Pimeloyl-ACP is converted to biotin through the final four steps in the biotin bicyclic ring assembly, which are conserved among biotin-producing organisms. In B. subtilis, biotin is derived from pimeloyl-ACP formed by oxidative cleavage of long-chain acyl-ACPs. Some bacteria synthesize biotin from pimeloyl-CoA derived from pimelate. Biotin is covalently attached to biotin-dependent carboxylase by biotin protein ligase, also known as holocarboxylase synthase in mammals, to form an active holocarboxylase. After degradation of the biotinylated carboxylase into biocytin, it is further degraded by biotinidase to release free biotin, which is recycled in holocarboxylase synthesis. Biotin is catabolized by beta-oxidation of the valeric acid side chain or oxidation of sulfur in the heterocyclic ring.

Biotin biosynthesis, pimeloyl-ACP/CoA => biotin (module M00123, complete in this genome)
Step 1: Pimeloyl-[acyl-carrier protein] => 8-Amino-7-oxononanoate. Pimeloyl-[acyl-carrier protein] + L-Alanine <=> 8-Amino-7-oxononanoate + Acyl-carrier protein + CO2 (R10124, EC 2.3.1.47). Catalysed by 8-amino-7-oxononanoate synthase: SERP2394.
Step 2: New starting compound: Pimeloyl-CoA => 8-Amino-7-oxononanoate. Pimeloyl-CoA + L-Alanine <=> 8-Amino-7-oxononanoate + CoA + CO2 (R03210, EC 2.3.1.47). Catalysed by 8-amino-7-oxononanoate synthase: SERP2394.
Step 3: 8-Amino-7-oxononanoate => 7,8-Diaminononanoate. S-Adenosyl-L-methionine + 8-Amino-7-oxononanoate <=> S-Adenosyl-4-methylthio-2-oxobutanoate + 7,8-Diaminononanoate (R03231, EC 2.6.1.62). Catalysed by adenosylmethionine---8-amino-7-oxononanoate aminotransferase: bioA (SERP2395).
Step 4: 7,8-Diaminononanoate => Dethiobiotin. ATP + 7,8-Diaminononanoate + CO2 <=> ADP + Orthophosphate + Dethiobiotin (R03182, EC 6.3.3.3). Catalysed by dethiobiotin synthetase: bioD (SERP2396).
Step 5: Dethiobiotin => Biotin. Dethiobiotin + Sulfur donor + 2 S-Adenosyl-L-methionine + 2 e- + 2 H+ <=> Biotin + 2 L-Methionine + 2 5'-Deoxyadenosine (R01078, EC 2.8.1.6). Catalysed by biotin synthase: bioB (SERP2347).

Pimeloyl-ACP biosynthesis, BioC-BioH pathway, malonyl-ACP => pimeloyl-ACP (module M00572, partly present)
Step 1: Malonyl-[acyl-carrier protein] => Malonyl-[acp] methyl ester. Reaction R09543. No gene is listed for this step.
Step 2: Malonyl-[acp] methyl ester => 3-Ketoglutaryl-[acp] methyl ester. Malonyl-[acp] methyl ester + Malonyl-[acyl-carrier protein] <=> 3-Ketoglutaryl-[acp] methyl ester + CO2 + Acyl-carrier protein (R10115, EC 2.3.1.179). Catalysed by 3-oxoacyl-[acyl-carrier-protein] synthase II: fabF (SERP0568).
Step 3: 3-Ketoglutaryl-[acp] methyl ester => 3-Hydroxyglutaryl-[acp] methyl ester. 3-Ketoglutaryl-[acp] methyl ester + NADPH + H+ <=> 3-Hydroxyglutaryl-[acp] methyl ester + NADP+ (R10116, EC 1.1.1.100). Catalysed by 3-oxoacyl-[acyl-carrier protein] reductase: SERP0201, fabG (SERP0797), SERP0847.
Step 4: 3-Hydroxyglutaryl-[acp] methyl ester => Enoylglutaryl-[acp] methyl ester. 3-Hydroxyglutaryl-[acp] methyl ester <=> Enoylglutaryl-[acp] methyl ester + H2O (R10117, EC 4.2.1.59). Catalysed by 3-hydroxyacyl-[acyl-carrier-protein] dehydratase: fabZ (SERP1705).
Step 5: Enoylglutaryl-[acp] methyl ester => Glutaryl-[acp] methyl ester. Enoylglutaryl-[acp] methyl ester + NADPH + H+ <=> Glutaryl-[acp] methyl ester + NADP+ (R10118, EC 1.3.1.10). Catalysed by enoyl-[acyl-carrier protein] reductase I: fabI (SERP0601).
Step 6: Glutaryl-[acp] methyl ester => 3-Ketopimeloyl-[acp] methyl ester. Glutaryl-[acp] methyl ester + Malonyl-[acyl-carrier protein] <=> 3-Ketopimeloyl-[acp] methyl ester + CO2 + Acyl-carrier protein (R10119, EC 2.3.1.179). Catalysed by 3-oxoacyl-[acyl-carrier-protein] synthase II: fabF.
Step 7: 3-Ketopimeloyl-[acp] methyl ester => 3-Hydroxypimeloyl-[acp] methyl ester. 3-Ketopimeloyl-[acp] methyl ester + NADPH + H+ <=> 3-Hydroxypimeloyl-[acp] methyl ester + NADP+ (R10120, EC 1.1.1.100). Catalysed by 3-oxoacyl-[acyl-carrier protein] reductase: SERP0201, fabG, SERP0847.
Step 8: 3-Hydroxypimeloyl-[acp] methyl ester => Enoylpimeloyl-[acp] methyl ester. 3-Hydroxypimeloyl-[acp] methyl ester <=> Enoylpimeloyl-[acp] methyl ester + H2O (R10121, EC 4.2.1.59). Catalysed by 3-hydroxyacyl-[acyl-carrier-protein] dehydratase: fabZ.
Step 9: Enoylpimeloyl-[acp] methyl ester => Pimeloyl-[acyl-carrier protein] methyl ester. Enoylpimeloyl-[acp] methyl ester + NADPH + H+ <=> Pimeloyl-[acyl-carrier protein] methyl ester + NADP+ (R10122, EC 1.3.1.10). Catalysed by enoyl-[acyl-carrier protein] reductase I: fabI.
Step 10: Pimeloyl-[acyl-carrier protein] methyl ester => Pimeloyl-[acyl-carrier protein]. Reaction R09725. No gene is listed for this step.

Further reactions
* Pimelate => Pimeloyl-CoA. ATP + Pimelate + CoA <=> AMP + Diphosphate + Pimeloyl-CoA (R03209, EC 6.2.1.14). Catalysed by 6-carboxyhexanoate--CoA ligase: bioW (SERP2393).
* 8-Amino-7-(carboxyamino)nonanoate => Dethiobiotin. 8-Amino-7-(carboxyamino)nonanoate + ATP <=> Dethiobiotin + ADP + Orthophosphate (R12934, EC 6.3.3.3). Catalysed by dethiobiotin synthetase: bioD.
* Biotin => Biotinyl-5'-AMP. ATP + Biotin <=> Diphosphate + Biotinyl-5'-AMP (R01074, EC 6.3.4.15). Catalysed by BirA family transcriptional regulator, biotin operon repressor / biotin---[acetyl-CoA-carboxylase] ligase: birA (SERP1026).
* Biotinyl-5'-AMP => Holo-[carboxylase]. Biotinyl-5'-AMP + Apo-[carboxylase] <=> AMP + Holo-[carboxylase] (R05145, EC 6.3.4.15). Catalysed by BirA family transcriptional regulator, biotin operon repressor / biotin---[acetyl-CoA-carboxylase] ligase: birA.

Compounds on the reference map, across all species
L-Lysine; Urea; Biotin; 7,8-Diaminononanoate; Pimeloyl-CoA; 8-Amino-7-oxononanoate; Malonyl-[acyl-carrier protein]; Biotinyl-CoA; Dethiobiotin; Pimelate; Biocytin; Biotinyl-5'-AMP; Holo-[carboxylase]; Malonyl-[acp] methyl ester; Pimeloyl-[acyl-carrier protein]; Pimeloyl-[acyl-carrier protein] methyl ester; 3-Ketoglutaryl-[acp] methyl ester; 3-Hydroxyglutaryl-[acp] methyl ester; Enoylglutaryl-[acp] methyl ester; Glutaryl-[acp] methyl ester; 3-Ketopimeloyl-[acp] methyl ester; 3-Hydroxypimeloyl-[acp] methyl ester; Enoylpimeloyl-[acp] methyl ester; Bisnorbiotin; Tetranorbiotin; Biotin sulfoxide; Biotin sulfone; Long-chain acyl-[acyl-carrier protein]

Modules complete in this genome
* Biotin biosynthesis, pimeloyl-ACP/CoA => biotin (M00123)
* Biotin biosynthesis, BioW pathway, pimelate => pimeloyl-CoA => biotin (M00577)
